Pathway: Nicotinate and nicotinamide metabolism - Bacillus rossius redtenbacheri
KEGG pathway bror00760
Organism: Bacillus rossius redtenbacheri (Eukaryotes > Animals > Insects > other Insecta)
Projected from a reference pathway through KEGG orthologs, so not all of it need apply to this organism.
Class: Metabolism > Metabolism of cofactors and vitamins

[Reactions]
- Nicotinate D-ribonucleotide <=> Deamino-NAD+. ATP + Nicotinate D-ribonucleotide <=> Diphosphate + Deamino-NAD+ (R03005, EC 2.7.7.1, 2.7.7.18). Catalysed by nicotinamide mononucleotide adenylyltransferase: Nmnat (134536887).
- Deamino-NAD+ => NAD+. ATP + Deamino-NAD+ + L-Glutamine + H2O <=> AMP + Diphosphate + NAD+ + L-Glutamate (R00257, EC 6.3.5.1). Catalysed by NAD+ synthase (glutamine-hydrolysing): Nadsyn (134541283).
- Nicotinate D-ribonucleotide <=> Nicotinate. Nicotinate D-ribonucleotide + Diphosphate + ADP + Orthophosphate <=> Nicotinate + 5-Phospho-alpha-D-ribose 1-diphosphate + ATP + H2O + H+ (R01724, EC 6.3.4.21). Catalysed by nicotinate phosphoribosyltransferase: Naprt (134527602).
- Nicotinate D-ribonucleotide => Nicotinate D-ribonucleoside. Nicotinate D-ribonucleotide + H2O <=> Nicotinate D-ribonucleoside + Orthophosphate (R03346, EC 3.1.3.5). Catalysed by 5'-nucleotidase: 134528397, Nt5b (134530580); 5'-nucleotidase: 134533718.
- Nicotinate D-ribonucleoside <=> Nicotinate. Nicotinate D-ribonucleoside + Orthophosphate <=> Nicotinate + alpha-D-Ribose 1-phosphate + H+ (R02295, EC 2.4.2.1). Catalysed by purine-nucleoside phosphorylase: 134538288, 134542511.
- Nicotinate D-ribonucleoside => Nicotinate D-ribonucleotide. Nicotinate D-ribonucleotide + ADP <=> Nicotinate D-ribonucleoside + ATP (R03347, EC 2.7.1.173). Catalysed by nicotinamide/nicotinate riboside kinase: 134537957.
- Deamino-NAD+ => Nicotinate D-ribonucleotide. Deamino-NAD+ + H2O <=> AMP + Nicotinate D-ribonucleotide (R03004, EC 3.6.1.22). Catalysed by NAD+ diphosphatase: 134528066.
- NAD+ => Nicotinamide D-ribonucleotide. NAD+ + H2O <=> AMP + Nicotinamide D-ribonucleotide (R00103, EC 3.6.1.22). Catalysed by NAD+ diphosphatase: 134528066.
- Nicotinamide D-ribonucleotide <=> NAD+. ATP + Nicotinamide D-ribonucleotide <=> Diphosphate + NAD+ (R00137, EC 2.7.7.1, 2.7.7.18). Catalysed by nicotinamide mononucleotide adenylyltransferase: Nmnat.
- NAD+ => NADP+. ATP + NAD+ <=> ADP + NADP+ (R00104, EC 2.7.1.23). Catalysed by NAD+ kinase: Nadk2 (134539957), 134542726.
- NAD+ => Nicotinamide. NAD+ + Histone N6-acetyl-L-lysine + H2O <=> Nicotinamide + Histone-L-lysine + O-Acetyl-ADP-ribose + H+ (R10633, EC 2.3.1.286). Catalysed by NAD-dependent protein deacetylase sirtuin 1: Sirt1 (134528041); NAD-dependent protein deacetylase sirtuin 2: 134535969, 134536151; NAD-dependent protein deacetylase/lipoamidase sirtuin 4: 134532823; NAD-dependent protein deacetylase sirtuin 5: 134539075; NAD-dependent protein deacetylase sirtuin 6: Sirt6 (134535171); NAD-dependent protein deacetylase sirtuin 7: Sirt7 (134531952).
- NAD+ => Nicotinamide. NAD+ + Protein N6-acetyl-L-lysine + H2O <=> Nicotinamide + Protein lysine + O-Acetyl-ADP-ribose + H+ (R10634, EC 2.3.1.286). Catalysed by NAD-dependent protein deacetylase sirtuin 1: Sirt1; NAD-dependent protein deacetylase sirtuin 2: 134535969, 134536151; NAD-dependent protein deacetylase/lipoamidase sirtuin 4: 134532823; NAD-dependent protein deacetylase sirtuin 5: 134539075; NAD-dependent protein deacetylase sirtuin 6: Sirt6; NAD-dependent protein deacetylase sirtuin 7: Sirt7.
- NAD+ <=> NADP+. NADPH + NAD+ + H+ <=> NADP+ + NADH + H+ (R13176, EC 7.1.1.1). Catalysed by proton-translocating NAD(P)+ transhydrogenase: 134537931.
- Nicotinamide D-ribonucleotide => Nicotinamide-beta-riboside. Nicotinamide D-ribonucleotide + H2O <=> Nicotinamide-beta-riboside + Orthophosphate (R02323, EC 3.1.3.5). Catalysed by 5'-nucleotidase: 134528397, Nt5b; 5'-nucleotidase: 134533718.
- Nicotinamide-beta-riboside <=> Nicotinamide. Nicotinamide-beta-riboside + Orthophosphate <=> Nicotinamide + alpha-D-Ribose 1-phosphate (R02294, EC 2.4.2.1). Catalysed by purine-nucleoside phosphorylase: 134538288, 134542511.
- Nicotinamide-beta-riboside => Nicotinamide D-ribonucleotide. ATP + Nicotinamide-beta-riboside <=> ADP + Nicotinamide D-ribonucleotide (R02324, EC 2.7.1.22). Catalysed by nicotinamide/nicotinate riboside kinase: 134537957.
